Glycogen biosynthesis in Streptomyces himalayensis subsp. aureolus

Class: Glycan biosynthesis. Proteins placed by automatic annotation (unreviewed entries).

Member: glucose-1-phosphate adenylyltransferase (EC 2.7.7.27). Genes: glgC (H1V43_17880, A0A7W2HGY6)
  alpha-D-glucose 1-phosphate + ATP + H(+) = ADP-alpha-D-glucose + diphosphate [RHEA:12120]
Member: maltokinase (EC 2.7.1.175). Genes: H1V43_15045 (A0A7W2D0Z4)
  D-maltose + ATP = alpha-maltose 1-phosphate + ADP + H(+) [RHEA:31915]
Other members. Genes: glgB (H1V43_15040, A0A7W2D0T0)
